A KEGG organism pathway
Organism: Coccidioides immitis (Eukaryotes > Fungi > Ascomycetes > Eurotiomycetes)
Projected from a reference pathway through KEGG orthologs, so not all of it need apply to this organism.

Genes:
CIMG_07813: DNA-directed RNA polymerase II subunit RPB2 [K03010; EC 2.7.7.6]
CIMG_03244: DNA-directed RNA polymerase II largest subunit [K03006; EC 2.7.7.6]
CIMG_05104: RNA polymerase II subunit 3 [K03011]
CIMG_07491: DNA-directed RNA polymerase II [K03008]
CIMG_02356: polymerase II polypeptide D [K03012]
CIMG_04307: RNA polymerase II subunit 7 [K03015]
CIMG_00841: DNA directed RNA polymerase II 15 kDa subunit [K03017]
CIMG_06286: DNA-directed RNA polymerase III polypeptide [K03021; EC 2.7.7.6]
CIMG_05636: DNA-directed RNA polymerase III largest subunit [K03018; EC 2.7.7.6]
CIMG_02708: DNA-directed RNA polymerase I and III polypeptide [K03020]
CIMG_04634: DNA-directed RNA polymerase I and III polypeptide [K03027]
CIMG_06297: DNA-directed RNA polymerase III subunit RPC-3 [K03023]
CIMG_09526: DNA-directed RNA polymerase III subunit RPC4 [K03026]
CIMG_04474: DNA-directed RNA polymerase III subunit Rpc34 [K03025]
CIMG_06065: DNA-directed RNA polymerase III subunit RPC7 [K03024]
CIMG_02213: DNA-directed RNA polymerase [K03022]
CIMG_03709: RNA polymerase III subunit C11 [K03019]
CIMG_01122: DNA-directed RNA polymerase I [K03002; EC 2.7.7.6]
CIMG_00750: DNA-directed RNA polymerase I polypeptide [K03000]
CIMG_07772: RNA polymerase I subunit Rpa43 [K03004]
CIMG_06056: DNA-directed RNA polymerase I subunit RPA49 [K03005]
CIMG_03349: DNA-directed RNA polymerase II polypeptide [K03013]
CIMG_04878: DNA-directed RNA polymerase I [K03014]
CIMG_00666: DNA-directed RNA polymerase I [K03016]
CIMG_05546: DNA-directed RNA polymerase I, II, and III subunit rpabc5 [K03007]

The pathway described above: RNA polymerase - Coccidioides immitis
KEGG pathway cim03020
Class: Genetic Information Processing > Transcription
